Malonyl-CoA biosynthesis in Litchfieldia salsa

Class: Lipid metabolism. Proteins placed by automatic annotation (unreviewed entries).

Sub-pathway: malonyl-CoA from acetyl-CoA
Step 1 of 1: biotin carboxylase (EC 6.3.4.14). Genes: SAMN05216565_111160 (A0A1H0WJ47)
  N(6)-biotinyl-L-lysyl-[protein] + hydrogencarbonate + ATP = N(6)-carboxybiotinyl-L-lysyl-[protein] + ADP + phosphate + H(+) [RHEA:13501]
Step 1 of 1: acetyl-CoA carboxytransferase (EC 2.1.3.15). Genes: accD (SAMN05216565_101131, A0A1H0P2F8), accA (SAMN05216565_101130, A0A1H0P2Q9)
  N(6)-carboxybiotinyl-L-lysyl-[protein] + acetyl-CoA = N(6)-biotinyl-L-lysyl-[protein] + malonyl-CoA [RHEA:54728]
